MapMan bin: Lipid metabolism > lipid trafficking > endoplasmic reticulum-plastid lipid transfer > phospholipid transverse translocation > ALA-ALIS flippase complex > regulatory component ALIS
Species: Olea europaea
Database: MapMan bin assignment (PLAZA 5.0)
Identifier: 5.8.2.1.1.2
Parent bin: Lipid metabolism > lipid trafficking > endoplasmic reticulum-plastid lipid transfer > phospholipid transverse translocation > ALA-ALIS flippase complex

Genes assigned to this bin (7):
Oeu005063.1, Oeu044191.1, Oeu008945.1, Oeu002793.1, Oeu048995.1, Oeu025999.1, Oeu042525.1
